Organism: Brevundimonas alba. Proteins placed by automatic annotation (unreviewed entries).

Sub-pathway: UDP-N-acetyl-alpha-D-glucosamine from N-acetyl-alpha-D-glucosamine 1-phosphate
Step 1 of 1: UDP-N-acetylglucosamine diphosphorylase (EC 2.7.7.23); glucosamine-1-phosphate N-acetyltransferase (EC 2.3.1.157). Genes: glmU (GGQ87_002415, A0A7X5YLF6)
  N-acetyl-alpha-D-glucosamine 1-phosphate + UTP + H(+) = UDP-N-acetyl-alpha-D-glucosamine + diphosphate [RHEA:13509]
  alpha-D-glucosamine 1-phosphate + acetyl-CoA = N-acetyl-alpha-D-glucosamine 1-phosphate + CoA + H(+) [RHEA:13725]

Pathway: UDP-N-acetyl-alpha-D-glucosamine biosynthesis (nucleotide-sugar biosynthesis) in Brevundimonas alba.
